Organism: Homo sapiens

Components:
GRP (Gastrin-releasing peptide, UniProt P07492)
CSTL1 (Cystatin-like 1, UniProt Q9H114)

hu.MAP: huMAP3_13221.1
Evidence: machine learning method evidence used in automatic assertion (ECO:0008004)

Complex: Predicted complex CSTL1-GRP
Complex Portal accession: CPX-21386